Organism: Rattus norvegicus (translated from human by orthology)
Evidence: text mining, prediction, high-throughput screens or automatic expansion of pathway diagrams; not curated as such by hand

Text-mined or predicted regulation:
1. Egr1 regulates transcription of [this gene product] [PAZAR, DoRothEA confidence D; PMID 20690147]
2. Tfap2a induces transcription of [this gene product] [ExTRI, RegNetwork, TRED, DoRothEA confidence D; PMID 14702349]
3. Zfp263 regulates transcription of [this gene product] [ENCODE-proximal, PAZAR, DoRothEA confidence D; PMID 19887448]
4. Transcription factors without a cited paper, each regulates transcription of [this gene product]: A0A8I5ZMQ8, E2f4, Esr1, Ets1 [PAZAR, DoRothEA confidence D]; A6JL80 [HOCOMOCO, ReMap, DoRothEA confidence C]; Mynn, Nr1h2, Smad1, Smad5, Sox9 [ReMap, DoRothEA confidence D]

Target: Taldo1
Identifier: Q9EQS0
Protein name: Transaldolase